Nek1
Organism: Mus musculus (translated from human by orthology)
Modification: phosphorylation
Protein name: Serine/threonine-protein kinase Nek1

Substrates and sites (the sources may list a subunit or partner of the modifying enzyme):
Me1: Ser336 [PhosphoSite, REACH, SIGNOR; PMID 31735643]
Ndc80: Ser165 [HPRD, KEA, PhosphoSite, phosphoELM; PMID 12386167]
Rad54l: Ser572 [PhosphoSite]
Vdac1: Ser193 [PhosphoSite, REACH, RLIMS-P, SIGNOR, Sparser; PMID 19158487, 20230784, 22988443, 24970796, 25545271, 30542671]; Ser206 [SIGNOR; PMID 20230784]
Vhl: Ser168 [PhosphoSite, RLIMS-P, SIGNOR; PMID 23255108]
Wwtr1: Ser309 [PhosphoSite]